Pathway: Citrate cycle (TCA cycle) - Mucilaginibacter sabulilitoris
KEGG pathway msab00020
Organism: Mucilaginibacter sabulilitoris (Prokaryotes > Bacteria > Bacteroidota > Mucilaginibacter)
Projected from a reference pathway through KEGG orthologs, so not all of it need apply to this organism.
Class: Metabolism > Carbohydrate metabolism

The citrate cycle (TCA cycle, Krebs cycle) is an important aerobic pathway for the final steps of the oxidation of carbohydrates and fatty acids. The cycle starts with acetyl-CoA, the activated form of acetate, derived from glycolysis and pyruvate oxidation for carbohydrates and from beta oxidation of fatty acids. The two-carbon acetyl group in acetyl-CoA is transferred to the four-carbon compound of oxaloacetate to form the six-carbon compound of citrate. In a series of reactions two carbons in citrate are oxidized to CO2 and the reaction pathway supplies NADH for use in the oxidative phosphorylation and other metabolic processes. The pathway also supplies important precursor metabolites including 2-oxoglutarate. At the end of the cycle the remaining four-carbon part is transformed back to oxaloacetate. According to the genome sequence data, many organisms seem to lack genes for the full cycle, but contain genes for specific segments.

Citrate cycle (TCA cycle, Krebs cycle) (module M00009, complete in this genome):
1. Acetyl-CoA + Oxaloacetate <=> Citrate. Citrate + CoA <=> Acetyl-CoA + H2O + Oxaloacetate (R00351, EC 2.3.3.1). Catalysed by citrate synthase: SNE25_14400.
2. Citrate <=> Isocitrate. Citrate <=> cis-Aconitate + H2O (R01325, EC 4.2.1.3). Catalysed by aconitate hydratase A / 2-methylisocitrate dehydratase: SNE25_30055. Then: Isocitrate <=> cis-Aconitate + H2O (R01900, EC 4.2.1.3). Catalysed by aconitate hydratase A / 2-methylisocitrate dehydratase: SNE25_30055. Alternatively: Citrate <=> Isocitrate (R01324, EC 4.2.1.3). Catalysed by aconitate hydratase A / 2-methylisocitrate dehydratase: SNE25_30055.
3. Isocitrate => 2-Oxoglutarate. Isocitrate + NADP+ <=> Oxalosuccinate + NADPH + H+ (R01899, EC 1.1.1.42). Catalysed by isocitrate dehydrogenase: SNE25_13875, SNE25_27725. Then: Oxalosuccinate <=> 2-Oxoglutarate + CO2 (R00268, EC 1.1.1.42). Catalysed by isocitrate dehydrogenase: SNE25_13875, SNE25_27725. Alternatively: Isocitrate + NADP+ <=> 2-Oxoglutarate + CO2 + NADPH + H+ (R00267, EC 1.1.1.42). Catalysed by isocitrate dehydrogenase: SNE25_13875, SNE25_27725.
4. 2-Oxoglutarate + Enzyme N6-(lipoyl)lysine => [Dihydrolipoyllysine-residue succinyltransferase] S-succinyldihydrolipoyllysine. 2-Oxoglutarate + Thiamin diphosphate <=> 3-Carboxy-1-hydroxypropyl-ThPP + CO2 (R00621, EC 1.2.4.2). Catalysed by 2-oxoglutarate dehydrogenase E1 component: SNE25_29100. Then: 3-Carboxy-1-hydroxypropyl-ThPP + Enzyme N6-(lipoyl)lysine <=> [Dihydrolipoyllysine-residue succinyltransferase] S-succinyldihydrolipoyllysine + Thiamin diphosphate (R03316, EC 1.2.4.2). Catalysed by 2-oxoglutarate dehydrogenase E1 component: SNE25_29100. Alternatively: 2-Oxoglutarate + Enzyme N6-(lipoyl)lysine <=> [Dihydrolipoyllysine-residue succinyltransferase] S-succinyldihydrolipoyllysine + CO2 (R01700, EC 1.2.4.2). Catalysed by 2-oxoglutarate dehydrogenase E1 component: SNE25_29100.
5. [Dihydrolipoyllysine-residue succinyltransferase] S-succinyldihydrolipoyllysine <=> Succinyl-CoA + Enzyme N6-(dihydrolipoyl)lysine. Succinyl-CoA + Enzyme N6-(dihydrolipoyl)lysine <=> CoA + [Dihydrolipoyllysine-residue succinyltransferase] S-succinyldihydrolipoyllysine (R02570, EC 2.3.1.61). Catalysed by 2-oxoglutarate dehydrogenase E2 component (dihydrolipoamide succinyltransferase): SNE25_16745, odhB (SNE25_29095).
6. Enzyme N6-(dihydrolipoyl)lysine <=> Enzyme N6-(lipoyl)lysine. Enzyme N6-(dihydrolipoyl)lysine + NAD+ <=> Enzyme N6-(lipoyl)lysine + NADH + H+ (R07618, EC 1.8.1.4). Catalysed by dihydrolipoyl dehydrogenase: lpdA (SNE25_06460), lpdA (SNE25_11800), lpdA (SNE25_15580).
7. Succinyl-CoA <=> Succinate. ATP + Succinate + CoA <=> ADP + Orthophosphate + Succinyl-CoA (R00405, EC 6.2.1.5). Catalysed by succinyl-CoA synthetase alpha subunit: sucD (SNE25_28575); succinyl-CoA synthetase beta subunit: sucC (SNE25_11750).
8. Succinate <=> Fumarate. Quinone + Succinate <=> Hydroquinone + Fumarate (R02164, EC 1.3.5.1). Catalysed by succinate dehydrogenase flavoprotein subunit: SNE25_01405; succinate dehydrogenase iron-sulfur subunit: SNE25_01410; succinate dehydrogenase cytochrome b subunit: SNE25_01400.
9. Fumarate <=> (S)-Malate. (S)-Malate <=> Fumarate + H2O (R01082, EC 4.2.1.2). Catalysed by fumarate hydratase, class II: fumC (SNE25_01245).
10. (S)-Malate => Oxaloacetate. (S)-Malate + Quinone <=> Oxaloacetate + Hydroquinone (R00361, EC 1.1.5.4). Catalysed by malate dehydrogenase (quinone): SNE25_15125.

Pyruvate oxidation, pyruvate => acetyl-CoA (module M00307, complete in this genome):
1. Pyruvate + Thiamin diphosphate => 2-(alpha-Hydroxyethyl)thiamine diphosphate. Pyruvate + Thiamin diphosphate <=> 2-(alpha-Hydroxyethyl)thiamine diphosphate + CO2 (R00014, EC 1.2.4.1). Catalysed by pyruvate dehydrogenase E1 component subunit alpha: pdhA (SNE25_03030); pyruvate dehydrogenase E1 component subunit beta: SNE25_03695.
2. 2-(alpha-Hydroxyethyl)thiamine diphosphate + Enzyme N6-(lipoyl)lysine <=> [Dihydrolipoyllysine-residue acetyltransferase] S-acetyldihydrolipoyllysine + Thiamin diphosphate (R03270, EC 1.2.4.1). Catalysed by pyruvate dehydrogenase E1 component subunit alpha: pdhA; pyruvate dehydrogenase E1 component subunit beta: SNE25_03695.
3. [Dihydrolipoyllysine-residue acetyltransferase] S-acetyldihydrolipoyllysine <=> Acetyl-CoA + Enzyme N6-(dihydrolipoyl)lysine. Acetyl-CoA + Enzyme N6-(dihydrolipoyl)lysine <=> CoA + [Dihydrolipoyllysine-residue acetyltransferase] S-acetyldihydrolipoyllysine (R02569, EC 2.3.1.12). Catalysed by pyruvate dehydrogenase E2 component (dihydrolipoyllysine-residue acetyltransferase): SNE25_03025.
- Alternative to steps 1-3: Pyruvate => Acetyl-CoA. Pyruvate + CoA + NAD+ <=> Acetyl-CoA + CO2 + NADH + H+ (R00209, EC 1.2.1.104). Catalysed by pyruvate dehydrogenase E1 component subunit alpha: pdhA; pyruvate dehydrogenase E1 component subunit beta: SNE25_03695; dihydrolipoyl dehydrogenase: lpdA; pyruvate dehydrogenase E2 component (dihydrolipoyllysine-residue acetyltransferase): SNE25_03025.
4. Enzyme N6-(dihydrolipoyl)lysine <=> Enzyme N6-(lipoyl)lysine. Reaction R07618 (lpdA), as in step 6 of module M00009.

Further reactions:
- Oxaloacetate => Phosphoenolpyruvate. ATP + Oxaloacetate <=> ADP + Phosphoenolpyruvate + CO2 (R00341, EC 4.1.1.49). Catalysed by phosphoenolpyruvate carboxykinase (ATP): pckA (SNE25_22625).

Modules complete in this genome:
- Citrate cycle, first carbon oxidation, oxaloacetate => 2-oxoglutarate (M00010)
- Citrate cycle, second carbon oxidation, 2-oxoglutarate => oxaloacetate (M00011)
- Gluconeogenesis, oxaloacetate => fructose-6P (M00003)
- Citrate cycle (TCA cycle, Krebs cycle) (M00009)
- Pyruvate oxidation, pyruvate => acetyl-CoA (M00307)
